3-(4-hydroxyphenyl)pyruvate biosynthesis

Organism: Bifidobacterium breve 689b
Source: Bifidobacterium_breve_689b_PGDB PathoLogic 1.0 (computationally predicted pathway/genome database)

Reactions in order:
1. L-tyrosine + 2-oxoglutarate <=> 3-(4-hydroxyphenyl)pyruvate + L-glutamate (EC 2.6.1.1, 2.6.1.57, 2.6.1.5, 2.6.1.27; TYROSINE-AMINOTRANSFERASE-RXN)
   enzyme: Aspartate aminotransferase, encoded by KFKCNJGC_01798, aspC (KFKCNJGC_01510)

Genes (2): KFKCNJGC_01798, aspC

Identifier: PWY-5886
Synonyms: 4-hydroxyphenylpyruvic acid biosynthesis; 4-hydroxyphenylpyruvate biosynthesis
Pathway class: Aromatic Compound Biosynthesis
Evidence: computational
